One subsystem of AGORA2 Acidobacterium capsulatum ATCC 51196, a genome-scale metabolic model of Acidobacterium capsulatum ATCC 51196, version 2.01: 177 reactions.

1. meso-2,6-Diaminoheptanedioate diffusion extracellular to periplasm
   meso-2,6-Diaminoheptanedioate [extracellular space] <=> meso-2,6-Diaminoheptanedioate [periplasm]

2. M-diaminopimelic acid ABC transport, periplasmatic
   meso-2,6-Diaminoheptanedioate [periplasm] + ATP [cytosol] + H2O [cytosol] => meso-2,6-Diaminoheptanedioate [cytosol] + ADP [cytosol] + H+ [cytosol] + phosphate [cytosol]

3. 2-Hydroxyphenylacetate diffusion extracellular to periplasm
   2-Hydroxyphenylacetate [extracellular space] <=> 2-Hydroxyphenylacetate [periplasm]

4. 2-Hydroxyphenylacetate transport in via proton symport reversible, periplasmatic
   2-Hydroxyphenylacetate [periplasm] + H+ [periplasm] <=> 2-Hydroxyphenylacetate [cytosol] + H+ [cytosol]

5. acetate diffusion extracellular to periplasm
   Acetate [extracellular space] <=> Acetate [periplasm]

6. acetate transporter, periplasmatic
   Acetate [periplasm] <=> Acetate [cytosol]

7. L-alanyl-L-aspartate diffusion extracellular to periplasm
   L-alanyl-L-aspartate [extracellular space] <=> L-alanyl-L-aspartate [periplasm]

8. L-alanyl-L-aspartate transport via ABC system, periplasmatic
   L-alanyl-L-aspartate [periplasm] + ATP [cytosol] + H2O [cytosol] => ADP [cytosol] + L-alanyl-L-aspartate [cytosol] + H+ [cytosol] + phosphate [cytosol]

9. L-alanyl-L-glutamine diffusion extracellular to periplasm
   L-alanyl-L-glutamine [extracellular space] <=> L-alanyl-L-glutamine [periplasm]

10. L-alanyl-L-glutamine transport via ABC system, periplasmatic
   L-alanyl-L-glutamine [periplasm] + ATP [cytosol] + H2O [cytosol] => ADP [cytosol] + L-alanyl-L-glutamine [cytosol] + H+ [cytosol] + phosphate [cytosol]

11. L-alanyl-L-glutamate diffusion extracellular to periplasm
   L-alanyl-L-glutamate [extracellular space] <=> L-alanyl-L-glutamate [periplasm]

12. L-alanyl-L-glutamate transport via ABC system, periplasmatic
   L-alanyl-L-glutamate [periplasm] + ATP [cytosol] + H2O [cytosol] => ADP [cytosol] + L-alanyl-L-glutamate [cytosol] + H+ [cytosol] + phosphate [cytosol]

13. L-alanylglycine diffusion extracellular to periplasm
   L-alanylglycine [extracellular space] <=> L-alanylglycine [periplasm]

14. L-alanylglycine transport via ABC system, periplasmatic
   L-alanylglycine [periplasm] + ATP [cytosol] + H2O [cytosol] => ADP [cytosol] + L-alanylglycine [cytosol] + H+ [cytosol] + phosphate [cytosol]

15. L-alanyl-L-histidine diffusion extracellular to periplasm
   L-alanyl-L-histidine [extracellular space] <=> L-alanyl-L-histidine [periplasm]

16. L-alanyl-L-histidine transport via ABC system, periplasmatic
   L-alanyl-L-histidine [periplasm] + ATP [cytosol] + H2O [cytosol] => ADP [cytosol] + L-alanyl-L-histidine [cytosol] + H+ [cytosol] + phosphate [cytosol]

17. L-alanyl-L-leucine diffusion extracellular to periplasm
   L-alanyl-L-leucine [extracellular space] <=> L-alanyl-L-leucine [periplasm]

18. L-alanyl-L-leucine transport via ABC system, periplasmatic
   L-alanyl-L-leucine [periplasm] + ATP [cytosol] + H2O [cytosol] => ADP [cytosol] + L-alanyl-L-leucine [cytosol] + H+ [cytosol] + phosphate [cytosol]

19. L-alanyl-L-threonine diffusion extracellular to periplasm
   L-alanyl-L-threonine [extracellular space] <=> L-alanyl-L-threonine [periplasm]

20. L-alanyl-L-threonine transport via ABC system, periplasmatic
   L-alanyl-L-threonine [periplasm] + ATP [cytosol] + H2O [cytosol] => ADP [cytosol] + L-alanyl-L-threonine [cytosol] + H+ [cytosol] + phosphate [cytosol]

21. Arabinotriose diffusion extracellular to periplasm
   Arabinotriose [extracellular space] <=> Arabinotriose [periplasm]

22. L-arabinose diffusion extracellular to periplasm
   L-arabinose [extracellular space] <=> L-arabinose [periplasm]

23. L-arabinose transport via ABC system, periplasmatic, EC 3.6.3.17
   L-arabinose [periplasm] + ATP [cytosol] + H2O [cytosol] => ADP [cytosol] + L-arabinose [cytosol] + H+ [cytosol] + phosphate [cytosol]

24. L-arabinose transport via proton symport, periplasmatic
   L-arabinose [periplasm] + H+ [periplasm] <=> L-arabinose [cytosol] + H+ [cytosol]

25. Biotin diffusion extracellular to periplasm
   Biotin [extracellular space] <=> Biotin [periplasm]

26. Biotin transport via ABC system, periplasmatic
   ATP [cytosol] + Biotin [periplasm] + H2O [cytosol] => ADP [cytosol] + Biotin [cytosol] + H+ [cytosol] + phosphate [cytosol]

27. calcium(2+) diffusion extracellular to periplasm, EC 3.6.3.8
   calcium(2+) [extracellular space] <=> calcium(2+) [periplasm]

28. Calcium transport via proton antiport, irreversible, periplasmatic
   calcium(2+) [periplasm] + H+ [cytosol] => calcium(2+) [cytosol] + H+ [periplasm]

29. cadmium transport out via ABC system, periplasmatic
   ATP [cytosol] + Cadmium [cytosol] + H2O [cytosol] => ADP [cytosol] + Cadmium [periplasm] + H+ [cytosol] + phosphate [cytosol]

30. cadmium transport out via antiport, reversible, periplasmatic
   Cadmium [cytosol] + H+ [periplasm] + potassium [periplasm] <=> Cadmium [periplasm] + H+ [cytosol] + potassium [cytosol]

31. Cadmium diffusion extracellular to periplasm
   Cadmium [extracellular space] <=> Cadmium [periplasm]

32. potassium transport via uniport reversible (facilitated diffusion), periplasmatic
   potassium [periplasm] <=> potassium [cytosol]

33. ZN2t4, periplasmatic
   H+ [periplasm] + potassium [periplasm] + Zinc [cytosol] <=> H+ [cytosol] + potassium [cytosol] + Zinc [periplasm]

34. Zinc diffusion extracellular to periplasm
   Zinc [extracellular space] <=> Zinc [periplasm]

35. L-cysteinylglycine diffusion extracellular to periplasm
   L-cysteinylglycine [extracellular space] <=> L-cysteinylglycine [periplasm]

36. L-cysteinylglycine transport via ABC system, periplasmatic
   ATP [cytosol] + L-cysteinylglycine [periplasm] + H2O [cytosol] => ADP [cytosol] + L-cysteinylglycine [cytosol] + H+ [cytosol] + phosphate [cytosol]

37. Choline sulfate diffusion extracellular to periplasm
   Choline sulfate [extracellular space] <=> Choline sulfate [periplasm]

38. Choline ABC transport, periplasmatic
   ATP [cytosol] + Choline sulfate [periplasm] + H2O [cytosol] => ADP [cytosol] + Choline sulfate [cytosol] + H+ [cytosol] + phosphate [cytosol]

39. Choline diffusion extracellular to periplasm
   Choline [extracellular space] <=> Choline [periplasm]

40. choline transport via ABC system, periplasmatic
   ATP [cytosol] + Choline [periplasm] + H2O [cytosol] => ADP [cytosol] + Choline [cytosol] + H+ [cytosol] + phosphate [cytosol]

41. Chloride diffusion extracellular to periplasm
   Chloride [extracellular space] <=> Chloride [periplasm]

42. Major Facilitator(MFS) TCDB:2.A.1.14.6, periplasmatic
   Chloride [periplasm] <=> Chloride [cytosol]

43. carbon dioxide diffusion extracellular to periplasm
   CO2 [extracellular space] <=> CO2 [periplasm]

44. CO2 Transporter via Diffusion, periplasmatic
   CO2 [periplasm] <=> CO2 [cytosol]

45. Co2+ diffusion extracellular to periplasm
   Co2+ [extracellular space] <=> Co2+ [periplasm]

46. cobalt transport in/out via permease (no H+), periplasmatic
   Co2+ [cytosol] <=> Co2+ [periplasm]

47. L-Carnitine diffusion extracellular to periplasm
   L-Carnitine [extracellular space] <=> L-Carnitine [periplasm]

48. L-carnitine transport via ABC system, periplasmatic
   ATP [cytosol] + L-Carnitine [periplasm] + H2O [cytosol] => ADP [cytosol] + L-Carnitine [cytosol] + H+ [cytosol] + phosphate [cytosol]

49. Cu2+ diffusion extracellular to periplasm
   Cu2+ [extracellular space] <=> Cu2+ [periplasm]

50. Copper transport via ABC system, periplasmatic
   ATP [cytosol] + Cu2+ [periplasm] + H2O [cytosol] => ADP [cytosol] + Cu2+ [cytosol] + H+ [cytosol] + phosphate [cytosol]

51. Copper export via ATPase, periplasmatic
   ATP [cytosol] + Cu2+ [cytosol] + H2O [cytosol] => ADP [cytosol] + Cu2+ [periplasm] + H+ [cytosol] + phosphate [cytosol]

52. Gemcitabine diffusion extracellular to periplasm
   Gemcitabine [extracellular space] <=> Gemcitabine [periplasm]

53. Gemcitabine (2,2-difluorodeoxycytidine) Purine nucleoside ABC transporter, periplasmatic
   ATP [cytosol] + Gemcitabine [periplasm] + H2O [cytosol] => ADP [cytosol] + Gemcitabine [cytosol] + H+ [cytosol] + phosphate [cytosol]

54. 2,2-Difluorodeoxyuridine export, periplasmatic
   2,2-Difluorodeoxyuridine [cytosol] => 2,2-Difluorodeoxyuridine [periplasm]

55. 2,2-Difluorodeoxyuridine diffusion extracellular to periplasm
   2,2-Difluorodeoxyuridine [extracellular space] <=> 2,2-Difluorodeoxyuridine [periplasm]

56. 2-deoxy-D-ribose diffusion extracellular to periplasm
   2-deoxy-D-ribose [extracellular space] <=> 2-deoxy-D-ribose [periplasm]

57. Deoxyribose transport via ABC system, periplasmatic
   ATP [cytosol] + 2-deoxy-D-ribose [periplasm] + H2O [cytosol] => ADP [cytosol] + 2-deoxy-D-ribose [cytosol] + H+ [cytosol] + phosphate [cytosol]

58. Fe2+ diffusion extracellular to periplasm
   Fe2+ [extracellular space] <=> Fe2+ [periplasm]

59. iron (II) transport via ABC system, periplasmatic
   ATP [cytosol] + Fe2+ [periplasm] + H2O [cytosol] => ADP [cytosol] + Fe2+ [cytosol] + H+ [cytosol] + phosphate [cytosol]

60. Fe3+ diffusion extracellular to periplasm
   Fe3+ [extracellular space] <=> Fe3+ [periplasm]

61. iron (III) transport via ABC system, periplasmatic, EC 3.6.3.30
   ATP [cytosol] + Fe3+ [periplasm] + H2O [cytosol] => ADP [cytosol] + Fe3+ [cytosol] + H+ [cytosol] + phosphate [cytosol]

62. Folate diffusion extracellular to periplasm
   Folate [extracellular space] <=> Folate [periplasm]

63. FOLt, periplasmatic
   Folate [periplasm] + H+ [periplasm] <=> Folate [cytosol] + H+ [cytosol]

64. Formate diffusion extracellular to periplasm
   Formate [extracellular space] <=> Formate [periplasm]

65. formate transport in via proton symport, periplasmatic
   Formate [periplasm] + H+ [periplasm] <=> Formate [cytosol] + H+ [cytosol]

66. D-Fructose diffusion extracellular to periplasm
   D-Fructose [extracellular space] <=> D-Fructose [periplasm]

67. D-fructose transport in via proton symport reversible, periplasmatic
   D-Fructose [periplasm] + H+ [periplasm] <=> D-Fructose [cytosol] + H+ [cytosol]

68. D-Galactonate diffusion extracellular to periplasm
   D-Galactonate [extracellular space] <=> D-Galactonate [periplasm]

69. D-galactonate transport via proton symport, reversible, periplasmatic
   D-Galactonate [periplasm] + H+ [periplasm] <=> D-Galactonate [cytosol] + H+ [cytosol]

70. galacturonate transport in via proton symport, periplasmatic
   D-Galacturonate [cytosol] + H+ [cytosol] <=> D-Galacturonate [periplasm] + H+ [periplasm]

71. D-Galacturonate diffusion extracellular to periplasm
   D-Galacturonate [extracellular space] <=> D-Galacturonate [periplasm]

72. D-Galactose diffusion extracellular to periplasm
   D-Galactose [extracellular space] <=> D-Galactose [periplasm]

73. D-galactose transport via ABC system, periplasmatic, EC 3.6.3.17
   ATP [cytosol] + D-Galactose [periplasm] + H2O [cytosol] => ADP [cytosol] + D-Galactose [cytosol] + H+ [cytosol] + phosphate [cytosol]

74. Galactose Transport (Uniport), periplasmatic
   D-Galactose [periplasm] <=> D-Galactose [cytosol]

75. D-Galactose Transport via Proton Symport, periplasmatic
   D-Galactose [periplasm] + 2 H+ [periplasm] => D-Galactose [cytosol] + 2 H+ [cytosol]

76. D-glucuronate diffusion extracellular to periplasm
   D-glucuronate [extracellular space] <=> D-glucuronate [periplasm]

77. glucuronate transport in via proton symport, periplasmatic
   D-glucuronate [periplasm] + H+ [periplasm] <=> D-glucuronate [cytosol] + H+ [cytosol]

78. D-glucose diffusion extracellular to periplasm
   D-glucose [extracellular space] <=> D-glucose [periplasm]

79. D-glucose transport via ABC system, periplasmatic, EC 3.6.3.17
   ATP [cytosol] + D-glucose [periplasm] + H2O [cytosol] => ADP [cytosol] + D-glucose [cytosol] + H+ [cytosol] + phosphate [cytosol]

80. Glycyl-L-asparagine diffusion extracellular to periplasm
   Glycyl-L-asparagine [extracellular space] <=> Glycyl-L-asparagine [periplasm]

81. Glycyl-L-asparagine transport via ABC system, periplasmatic
   ATP [cytosol] + Glycyl-L-asparagine [periplasm] + H2O [cytosol] => ADP [cytosol] + Glycyl-L-asparagine [cytosol] + H+ [cytosol] + phosphate [cytosol]

82. Glycyl-L-aspartate diffusion extracellular to periplasm
   Glycyl-L-aspartate [extracellular space] <=> Glycyl-L-aspartate [periplasm]

83. Glycyl-L-aspartate transport via ABC system, periplasmatic
   ATP [cytosol] + Glycyl-L-aspartate [periplasm] + H2O [cytosol] => ADP [cytosol] + Glycyl-L-aspartate [cytosol] + H+ [cytosol] + phosphate [cytosol]

84. glycine betaine diffusion extracellular to periplasm
   glycine betaine [extracellular space] <=> glycine betaine [periplasm]

85. Glycine betaine transport via ABC system, periplasmatic
   ATP [cytosol] + glycine betaine [periplasm] + H2O [cytosol] => ADP [cytosol] + glycine betaine [cytosol] + H+ [cytosol] + phosphate [cytosol]

86. Gly-Cys diffusion extracellular to periplasm
   Gly-Cys [extracellular space] <=> Gly-Cys [periplasm]

87. Gly-Cys ABC transporter, periplasmatic
   ATP [cytosol] + Gly-Cys [periplasm] + H2O [cytosol] => ADP [cytosol] + Gly-Cys [cytosol] + H+ [cytosol] + phosphate [cytosol]

88. Glycerol diffusion extracellular to periplasm
   Glycerol [extracellular space] <=> Glycerol [periplasm]

89. Glycerol Transport via Channel, periplasmatic
   Glycerol [cytosol] <=> Glycerol [periplasm]

90. Glycyl-L-glutamine diffusion extracellular to periplasm
   Glycyl-L-glutamine [extracellular space] <=> Glycyl-L-glutamine [periplasm]

91. Glycyl-L-glutamine transport via ABC system, periplasmatic
   ATP [cytosol] + Glycyl-L-glutamine [periplasm] + H2O [cytosol] => ADP [cytosol] + Glycyl-L-glutamine [cytosol] + H+ [cytosol] + phosphate [cytosol]

92. Glycyl-L-glutamate diffusion extracellular to periplasm
   Glycyl-L-glutamate [extracellular space] <=> Glycyl-L-glutamate [periplasm]

93. Glycyl-L-glutamate transport via ABC system, periplasmatic
   ATP [cytosol] + Glycyl-L-glutamate [periplasm] + H2O [cytosol] => ADP [cytosol] + Glycyl-L-glutamate [cytosol] + H+ [cytosol] + phosphate [cytosol]

94. Glycylleucine diffusion extracellular to periplasm
   Glycylleucine [extracellular space] <=> Glycylleucine [periplasm]

95. Transport of Glycylleucine by the Apical Pept1 Amino Acid Transporters, periplasmatic
   Glycylleucine [periplasm] + H+ [periplasm] => Glycylleucine [cytosol] + H+ [cytosol]

96. Glycyl-L-methionine diffusion extracellular to periplasm
   Glycyl-L-methionine [extracellular space] <=> Glycyl-L-methionine [periplasm]

97. Glycyl-L-methionine transport via ABC system, periplasmatic
   ATP [cytosol] + Glycyl-L-methionine [periplasm] + H2O [cytosol] => ADP [cytosol] + Glycyl-L-methionine [cytosol] + H+ [cytosol] + phosphate [cytosol]

98. Glycylphenylalanine diffusion extracellular to periplasm
   Glycylphenylalanine [extracellular space] <=> Glycylphenylalanine [periplasm]

99. Glycyl-L-phenylalanine transport via ABC system, periplasmatic
   ATP [cytosol] + Glycylphenylalanine [periplasm] + H2O [cytosol] => ADP [cytosol] + Glycylphenylalanine [cytosol] + H+ [cytosol] + phosphate [cytosol]

100. Glycylproline diffusion extracellular to periplasm
   Glycylproline [extracellular space] <=> Glycylproline [periplasm]

101. Glycyl-L-proline transport via ABC system, periplasmatic
   ATP [cytosol] + Glycylproline [periplasm] + H2O [cytosol] => ADP [cytosol] + Glycylproline [cytosol] + H+ [cytosol] + phosphate [cytosol]

102. Glycyl-L-tyrosine diffusion extracellular to periplasm
   Glycyl-L-tyrosine [extracellular space] <=> Glycyl-L-tyrosine [periplasm]

103. Glycyl-L-tyrosine transport via ABC system, periplasmatic
   ATP [cytosol] + Glycyl-L-tyrosine [periplasm] + H2O [cytosol] => ADP [cytosol] + Glycyl-L-tyrosine [cytosol] + H+ [cytosol] + phosphate [cytosol]

104. Water diffusion extracellular to periplasm
   H2O [extracellular space] <=> H2O [periplasm]

105. H2O Transport via Diffusion, periplasmatic
   H2O [periplasm] <=> H2O [cytosol]

106. Mercury (Hg+2) ABC transporter, periplasmatic
   ATP [cytosol] + H2O [cytosol] + Hg2+ [cytosol] => ADP [cytosol] + H+ [cytosol] + Hg2+ [periplasm] + phosphate [cytosol]

107. Hg2+ diffusion extracellular to periplasm
   Hg2+ [extracellular space] <=> Hg2+ [periplasm]

108. L-histidine diffusion extracellular to periplasm
   L-histidine [extracellular space] <=> L-histidine [periplasm]

109. L-histidine reversible transport via proton symport, periplasmatic
   H+ [periplasm] + L-histidine [periplasm] <=> H+ [cytosol] + L-histidine [cytosol]

110. proton diffusion extracellular to periplasm
   H+ [extracellular space] <=> H+ [periplasm]

111. potassium diffusion extracellular to periplasm
   potassium [extracellular space] <=> potassium [periplasm]

112. Lactulose diffusion extracellular to periplasm
   Lactulose [extracellular space] <=> Lactulose [periplasm]

113. Lactulose transport via proton symport, periplasmatic
   H+ [periplasm] + Lactulose [periplasm] <=> H+ [cytosol] + Lactulose [cytosol]

114. Lactose diffusion extracellular to periplasm
   Lactose [extracellular space] <=> Lactose [periplasm]

115. lactose transport via ABC system (import), periplasmatic
   ATP [cytosol] + H2O [cytosol] + Lactose [periplasm] => ADP [cytosol] + H+ [cytosol] + Lactose [cytosol] + phosphate [cytosol]

116. mannotriose (beta-1,4) diffusion extracellular to periplasm
   mannotriose (beta-1,4) [extracellular space] <=> mannotriose (beta-1,4) [periplasm]

117. mannotriose transport via ABC transporter, periplasmatic
   ATP [cytosol] + H2O [cytosol] + mannotriose (beta-1,4) [periplasm] => ADP [cytosol] + H+ [cytosol] + mannotriose (beta-1,4) [cytosol] + phosphate [cytosol]

118. D-Mannose diffusion extracellular to periplasm
   D-Mannose [extracellular space] <=> D-Mannose [periplasm]

119. mannose transport via ABC transporter, periplasmatic
   ATP [cytosol] + H2O [cytosol] + D-Mannose [periplasm] => ADP [cytosol] + H+ [cytosol] + D-Mannose [cytosol] + phosphate [cytosol]

120. L-methionyl-L-alanine diffusion extracellular to periplasm
   L-methionyl-L-alanine [extracellular space] <=> L-methionyl-L-alanine [periplasm]

121. L-methionyl-L-alanine transport via ABC system, periplasmatic
   ATP [cytosol] + H2O [cytosol] + L-methionyl-L-alanine [periplasm] => ADP [cytosol] + H+ [cytosol] + L-methionyl-L-alanine [cytosol] + phosphate [cytosol]

122. L-methionine diffusion extracellular to periplasm
   L-methionine [extracellular space] <=> L-methionine [periplasm]

123. L-methionine reversible transport via proton symport, periplasmatic
   H+ [periplasm] + L-methionine [periplasm] <=> H+ [cytosol] + L-methionine [cytosol]

124. magnesium diffusion extracellular to periplasm
   magnesium [extracellular space] <=> magnesium [periplasm]

125. magnesium transport via ABC system, periplasmatic
   ATP [cytosol] + H2O [cytosol] + magnesium [periplasm] => ADP [cytosol] + H+ [cytosol] + magnesium [cytosol] + phosphate [cytosol]

126. Mn2+ diffusion extracellular to periplasm
   Mn2+ [extracellular space] <=> Mn2+ [periplasm]

127. manganese transport in via proton symport, periplasmatic
   H+ [periplasm] + Mn2+ [periplasm] => H+ [cytosol] + Mn2+ [cytosol]

128. Menaquinone 7 diffusion extracellular to periplasm
   Menaquinone 7 [extracellular space] <=> Menaquinone 7 [periplasm]

129. Menaquinone secretion (menaquinone 7), periplasmatic
   Menaquinone 7 [periplasm] => Menaquinone 7 [cytosol]

130. Sodium diffusion extracellular to periplasm
   Sodium [extracellular space] <=> Sodium [periplasm]

131. Sodium Proton Antiporter (H:Na Is 1:1), periplasmatic
   H+ [periplasm] + Sodium [cytosol] <=> H+ [cytosol] + Sodium [periplasm]

132. Transport of Ammonium ion, periplasmatic
   Ammonium [periplasm] <=> Ammonium [cytosol]

133. Ammonium diffusion extracellular to periplasm
   Ammonium [extracellular space] <=> Ammonium [periplasm]

134. nickel diffusion extracellular to periplasm
   nickel [extracellular space] <=> nickel [periplasm]

135. nickel transport via ABC system, periplasmatic
   ATP [cytosol] + H2O [cytosol] + nickel [periplasm] => ADP [cytosol] + H+ [cytosol] + nickel [cytosol] + phosphate [cytosol]

136. O2 transport in via diffusion, periplasmatic
   O2 [periplasm] => O2 [cytosol]

137. O2 diffusion extracellular to periplasm
   O2 [extracellular space] <=> O2 [periplasm]

138. octadecanoate (n-C18:0) diffusion extracellular to periplasm
   octadecanoate (n-C18:0) [extracellular space] <=> octadecanoate (n-C18:0) [periplasm]

139. Octadecanoate transport via proton symport, periplasmatic
   H+ [periplasm] + octadecanoate (n-C18:0) [periplasm] => H+ [cytosol] + octadecanoate (n-C18:0) [cytosol]

140. Oxalate secretion by diffusion, periplasmatic
   oxalate(2-) [cytosol] => oxalate(2-) [periplasm]

141. oxalate(2-) diffusion extracellular to periplasm
   oxalate(2-) [extracellular space] <=> oxalate(2-) [periplasm]

142. Lead diffusion extracellular to periplasm
   Lead [extracellular space] <=> Lead [periplasm]

143. Lead (Pb+2) ABC transporter, periplasmatic
   ATP [cytosol] + H2O [cytosol] + Lead [cytosol] => ADP [cytosol] + H+ [cytosol] + Lead [periplasm] + phosphate [cytosol]

144. Protoheme diffusion extracellular to periplasm
   Protoheme [extracellular space] <=> Protoheme [periplasm]

145. Heme transport via ABC system, periplasmatic
   ATP [cytosol] + H2O [cytosol] + Protoheme [periplasm] => ADP [cytosol] + H+ [cytosol] + Protoheme [cytosol] + phosphate [cytosol]

146. L-phenylalanine diffusion extracellular to periplasm
   L-phenylalanine [extracellular space] <=> L-phenylalanine [periplasm]

147. L-phenylalanine reversible transport via proton symport, periplasmatic
   H+ [periplasm] + L-phenylalanine [periplasm] <=> H+ [cytosol] + L-phenylalanine [cytosol]

148. phosphate transport via ABC system, periplasmatic
   ATP [cytosol] + H2O [cytosol] + phosphate [periplasm] => ADP [cytosol] + H+ [cytosol] + 2 phosphate [cytosol]

149. hydrogenphosphate diffusion extracellular to periplasm
   phosphate [extracellular space] <=> phosphate [periplasm]

150. (R)-Pantothenate diffusion extracellular to periplasm
   (R)-Pantothenate [extracellular space] <=> (R)-Pantothenate [periplasm]

151. Pantothenate sodium symporter, periplasmatic
   Sodium [periplasm] + (R)-Pantothenate [periplasm] => Sodium [cytosol] + (R)-Pantothenate [cytosol]

152. L-proline diffusion extracellular to periplasm
   L-proline [extracellular space] <=> L-proline [periplasm]

153. L-proline transport via ABC system, periplasmatic
   ATP [cytosol] + H2O [cytosol] + L-proline [periplasm] => ADP [cytosol] + H+ [cytosol] + phosphate [cytosol] + L-proline [cytosol]

154. Putrescine diffusion extracellular to periplasm
   Putrescine [extracellular space] <=> Putrescine [periplasm]

155. putrescine excretion (cytosol to extracellular), periplasmatic
   Putrescine [cytosol] => Putrescine [periplasm]

156. D-ribose diffusion extracellular to periplasm
   D-ribose [extracellular space] <=> D-ribose [periplasm]

157. D-ribose transport via ABC system, periplasmatic, EC 3.6.3.17
   ATP [cytosol] + H2O [cytosol] + D-ribose [periplasm] => ADP [cytosol] + H+ [cytosol] + phosphate [cytosol] + D-ribose [cytosol]

158. D-ribose transport out via ABC system, periplasmatic
   ATP [cytosol] + H2O [cytosol] + D-ribose [cytosol] => ADP [cytosol] + H+ [cytosol] + phosphate [cytosol] + D-ribose [periplasm]

159. L-Rhamnose diffusion extracellular to periplasm
   L-Rhamnose [extracellular space] <=> L-Rhamnose [periplasm]

160. L-rhamnose transport via proton symport, periplasmatic
   H+ [periplasm] + L-Rhamnose [periplasm] <=> H+ [cytosol] + L-Rhamnose [cytosol]

161. L-serine diffusion extracellular to periplasm
   L-serine [extracellular space] <=> L-serine [periplasm]

162. L-serine reversible transport via proton symport, periplasmatic
   H+ [periplasm] + L-serine [periplasm] <=> H+ [cytosol] + L-serine [cytosol]

163. sulfate diffusion extracellular to periplasm
   sulfate [extracellular space] <=> sulfate [periplasm]

164. sulfate transport in via proton symport, periplasmatic
   H+ [periplasm] + sulfate [periplasm] <=> H+ [cytosol] + sulfate [cytosol]

165. Spermidine diffusion extracellular to periplasm
   Spermidine [extracellular space] <=> Spermidine [periplasm]

166. spermidine transport via ABC system, periplasmatic, EC 3.6.3.31
   ATP [cytosol] + H2O [cytosol] + Spermidine [periplasm] => ADP [cytosol] + H+ [cytosol] + phosphate [cytosol] + Spermidine [cytosol]

167. Succinate diffusion extracellular to periplasm
   Succinate [extracellular space] <=> Succinate [periplasm]

168. succinate transport via proton symport, periplasmatic
   H+ [periplasm] + Succinate [periplasm] <=> H+ [cytosol] + Succinate [cytosol]

169. Thymidine diffusion extracellular to periplasm
   Thymidine [extracellular space] <=> Thymidine [periplasm]

170. Thymidine Transport in via Proton Symport Reversible, periplasmatic
   H+ [periplasm] + Thymidine [periplasm] <=> H+ [cytosol] + Thymidine [cytosol]

171. tetradecanoate (n-C14:0) diffusion extracellular to periplasm
   tetradecanoate (n-C14:0) [extracellular space] <=> tetradecanoate (n-C14:0) [periplasm]

172. Tetradecanoate transport via proton symport, periplasmatic
   H+ [periplasm] + tetradecanoate (n-C14:0) [periplasm] => H+ [cytosol] + tetradecanoate (n-C14:0) [cytosol]

173. L-tyrosine diffusion extracellular to periplasm
   L-tyrosine [extracellular space] <=> L-tyrosine [periplasm]

174. L-tyrosine reversible transport via proton symport, periplasmatic
   H+ [periplasm] + L-tyrosine [periplasm] <=> H+ [cytosol] + L-tyrosine [cytosol]

175. aldehydo-D-xylose diffusion extracellular to periplasm
   aldehydo-D-xylose [extracellular space] <=> aldehydo-D-xylose [periplasm]

176. D-xylose transport via ABC system, periplasmatic
   ATP [cytosol] + H2O [cytosol] + aldehydo-D-xylose [periplasm] => ADP [cytosol] + H+ [cytosol] + phosphate [cytosol] + aldehydo-D-xylose [cytosol]

177. D-Xylose Reversible Transport, periplasmatic
   aldehydo-D-xylose [periplasm] <=> aldehydo-D-xylose [cytosol]

Subsystem: Transport, periplasmatic